Pathway: Bacterial chemotaxis - Mucilaginibacter ginsenosidivorans
KEGG pathway mgin02030
Organism: Mucilaginibacter ginsenosidivorans (Prokaryotes > Bacteria > Bacteroidota > Mucilaginibacter)
The steps and any description are KEGG's general ones. This genome's genes are matched to them by orthology.
Class: Cellular Processes > Cell motility

Genes
FRZ54_15805: protein-glutamate O-methyltransferase CheR [K00575; EC 2.1.1.80]
FRZ54_12770: chemotaxis protein CheR [K13924; EC 2.1.1.80, 3.1.1.61]
